Glycine, serine, alanine, and threonine metabolism in Enterococcus faecium ERR2221216
Subsystem of AGORA2 Enterococcus faecium ERR2221216, a genome-scale metabolic model of Enterococcus faecium ERR2221216, version 2.01. It holds 8 reactions and 8 genes.

- L-Aspartate 4-semialdehyde + NADP+ + phosphate <=> 4-Phospho-L-aspartate + H+ + NADPH in the cytosol. aspartate-semialdehyde dehydrogenase (EC 1.2.1.11), encoded by ERR2221216.contigs.RAST.CDS.1993.
- L-aspartate + ATP <=> 4-Phospho-L-aspartate + ADP in the cytosol. aspartate kinase (EC 2.7.2.4), encoded by ERR2221216.contigs.RAST.CDS.1994.
- S-Aminomethyldihydrolipoylprotein + 5,6,7,8-Tetrahydrofolate => Dihydrolipolprotein + 5,10-Methylenetetrahydrofolate + Ammonium in the cytosol. glycine cleavage complex (EC 2.1.2.10), encoded by ERR2221216.contigs.RAST.CDS.2080 and unknown gene.
- Dihydrolipolprotein + NAD+ => H+ + Lipoylprotein + NADH in the cytosol. glycine-cleavage complex (EC 1.8.1.4), encoded by (unknown gene and ERR2221216.contigs.RAST.CDS.2080) or unknown genes and ERR2221216.contigs.RAST.CDS.2080).
- L-serine + 5,6,7,8-Tetrahydrofolate <=> Glycine + H2O + 5,10-Methylenetetrahydrofolate in the cytosol. Glycine Hydroxymethyltransferase, Reversible (EC 2.1.2.1), encoded by ERR2221216.contigs.RAST.CDS.395.
- Acetyl-CoA + Glycine <=> L-2-amino-3-oxobutanoic acid + CoA in the cytosol. glycine C-acetyltransferase (EC 2.3.1.29), encoded by ERR2221216.contigs.RAST.CDS.2704.
- 3-Phospho-D-glycerate + NAD+ <=> 3-phosphonatooxypyruvate(3-) + H+ + NADH in the cytosol. 3-Phospho-D-glycerateNAD+ 2-oxidoreductase (EC 1.1.1.95), encoded by ERR2221216.contigs.RAST.CDS.753 or ERR2221216.contigs.RAST.CDS.1249.
- NAD+ + L-threonine => L-2-amino-3-oxobutanoic acid + H+ + NADH in the cytosol. L-threonine dehydrogenase (EC 1.1.1.103), encoded by ERR2221216.contigs.RAST.CDS.2703.